One subsystem of EMBL GEMs Yuhushiella deserti CGMCC 4 5579, a genome-scale metabolic model of Yuhushiella deserti CGMCC 4 5579: 10 reactions and 6 genes.
The model file names no subsystems; reactions are grouped by the subsystem or pathway that their identifiers have in BiGG, VMH, KEGG or MetaCyc, so a group may be only a fragment of its pathway.

1. Palmitoyl CoA desaturase  n C160CoA   n C161CoA, EC 1.14.19.1
   H+ + NADPH + O2 + Palmitoyl-CoA (n-C16:0CoA) -> 2 H2O + Hexadecenoyl-CoA (n-C16:1CoA) + NADP+  (cytosol)
   Genes: WP_092526515.1

2. FAO10
   ATP + 9 CoA + 7 FAD + 8 H2O + 8 NAD+ + Octadecenoate (n-C18:1) -> 9 Acetyl-CoA + AMP + 7 FADH2 + 8 H+ + 8 NADH + Diphosphate  (cytosol)
   Genes: WP_092527296.1 and WP_092527297.1 and WP_092528966.1 and WP_092529946.1

3. FAO11
   ATP + 8 CoA + 6 FAD + 7 H2O + Hexadecenoate (n-C16:1) + 7 NAD+ -> 8 Acetyl-CoA + AMP + 6 FADH2 + 7 H+ + 7 NADH + Diphosphate  (cytosol)
   Genes: WP_092527296.1 and WP_092527297.1 and WP_092528966.1 and WP_092529946.1

4. Fatty acid synthase  n C140, EC 2.3.1.85
   Dodecanoate (n-C12:0) + 3 H+ + Malonyl-CoA + 2 NADPH -> CO2 + CoA + H2O + 2 NADP+ + Tetradecanoate (n-C14:0)  (cytosol)
   Genes: WP_092526552.1

5. Fatty acid oxidation (tetradecanoate)
   ATP + 7 CoA + 6 FAD + 6 H2O + 6 NAD+ + Tetradecanoate (n-C14:0) -> 7 Acetyl-CoA + AMP + 6 FADH2 + 6 H+ + 6 NADH + Diphosphate  (cytosol)
   Genes: WP_092527296.1 and WP_092527297.1 and WP_092528966.1 and WP_092529946.1

6. PLIPA1E160, EC 3.1.1.32
   H2O + Phosphatidylethanolamine (dihexadecanoyl, n-C16:0) -> 2-Acyl-sn-glycero-3-phosphoethanolamine (n-C16:0) + H+ + Hexadecanoate (n-C16:0)  (cytosol)

7. Fatty acid oxidation (n-C16:0)
   ATP + 8 CoA + 7 FAD + 7 H2O + Hexadecanoate (n-C16:0) + 7 NAD+ -> 8 Acetyl-CoA + AMP + 7 FADH2 + 7 H+ + 7 NADH + Diphosphate  (cytosol)
   Genes: WP_092527296.1 and WP_092527297.1 and WP_092528966.1 and WP_092529946.1

8. PLIPA1E180, EC 3.1.1.32
   H2O + Phosphatidylethanolamine (dioctadecanoyl, n-C18:0) -> 2-Acyl-sn-glycero-3-phosphoethanolamine (n-C18:0) + H+ + Octadecanoate (n-C18:0)  (cytosol)

9. Fatty acid oxidation (octadecanoate)
   ATP + 9 CoA + 8 FAD + 8 H2O + 8 NAD+ + Octadecanoate (n-C18:0) -> 9 Acetyl-CoA + AMP + 8 FADH2 + 8 H+ + 8 NADH + Diphosphate  (cytosol)
   Genes: WP_092527296.1 and WP_092527297.1 and WP_092528966.1 and WP_092529946.1

10. FAS200
   3 H+ + Malonyl-CoA + 2 NADPH + Octadecanoate (n-C18:0) -> CO2 + CoA + H2O + 2 NADP+ + Arachidic acid  (cytosol)

Genes: WP_092526515.1, WP_092527296.1, WP_092527297.1, WP_092528966.1, WP_092529946.1, WP_092526552.1

Subsystem: Fatty Acid Metabolism